MapMan bin: amino acid metabolism > synthesis > serine-glycine-cysteine group
Species: Eucalyptus grandis
Database: MapMan bin assignment (MapMan 3, Phytozome 201)
Identifier: 13.1.5
Parent bin: amino acid metabolism > synthesis
Child terms with annotated genes: amino acid metabolism > synthesis > serine-glycine-cysteine group > serine (14); amino acid metabolism > synthesis > serine-glycine-cysteine group > glycine (4); amino acid metabolism > synthesis > serine-glycine-cysteine group > cysteine (17)

amino acid metabolism > synthesis > serine-glycine-cysteine group > serine (14):
EUGRSUZ_C03233, EUGRSUZ_D02002, EUGRSUZ_E00620, EUGRSUZ_H03220, EUGRSUZ_H03230, EUGRSUZ_J00710, EUGRSUZ_L02314, LOC104414620, LOC104426019, LOC104450729, LOC104455300, LOC104455301, serine, XM_030630447.1

amino acid metabolism > synthesis > serine-glycine-cysteine group > glycine (4):
LOC104438385, LOC104438386, glycine, LOC104438387

amino acid metabolism > synthesis > serine-glycine-cysteine group > cysteine (17):
adenosine 5'-phosphosulfate, cysteine, EUGRSUZ_H03465, EUGRSUZ_L03163, LOC104414800, LOC104415469, LOC104415475, LOC104425310, LOC104428011, LOC104430524, LOC104430566, LOC104436506, LOC104443429, LOC104450427, o-acetyl-serine, s-methylcysteine, XM_030632254.1
